L-glutamate degradation V (via hydroxyglutarate) in Corynebacterium pseudopelargi
Subsystem of Corynebacterium-Pseudopelargi (paromita98/RECONSTRUCTION-OF-GENOME-SCALE-METABOLIC-MODEL), a genome-scale metabolic model of Corynebacterium pseudopelargi. It holds 33 reactions and 2 genes.

1. L-Glutamate:NAD+ oxidoreductase (deaminating) (rxn00182_c0), EC 1.4.1.3
   H2O + NAD + L-Glutamate <=> H+ + NH3 + NADH + 2-Oxoglutarate  (cytosol)
   Genes: NZ_CP033898_1_875746_877068

2. (S)-alpha-hydroxyglutarate dehydrogenase (rxn10432_c0), EC 1.1.1.399
   NAD + (S)-2-Hydroxyglutarate <=> H+ + NADH + 2-Oxoglutarate  (cytosol)
   Genes: NZ_CP033898_1_1378960_1377437

3. rxn11732 (rxn11732_c0), EC 1.1.1.399
   NAD + 2-Hydroxyglutarate <=> H+ + NADH + 2-Oxoglutarate  (cytosol)
   Genes: NZ_CP033898_1_1378960_1377437

4. KETOGLUTREDUCT-RXN (rxn15726_c0), EC 1.1.1.399
   NAD + (R)-2-Hydroxyglutarate <=> H+ + NADH + 2-Oxoglutarate  (cytosol)
   Genes: NZ_CP033898_1_1378960_1377437

5. (S)-3-Hydroxybutanoyl-CoA:NAD+ oxidoreductase (rxn01451_c0), EC 1.1.1.35
   NAD + (S)-3-Hydroxybutyryl-CoA <=> H+ + NADH + Acetoacetyl-CoA  (cytosol)

6. Acetyl-CoA:acetyl-CoA C-acetyltransferase (rxn00178_c0), EC 2.3.1.16, 2.3.1.9
   2 Acetyl-CoA <=> CoA + Acetoacetyl-CoA  (cytosol)

7. Acetoacetyl-CoA:acetate CoA-transferase (rxn00990_c0), EC 2.8.3.8
   Acetate + Acetoacetyl-CoA <=> Acetyl-CoA + Acetoacetate  (cytosol)

8. butanoyl-CoA:acetyl-CoA C-butanoyltransferase (rxn00874_c0), EC 2.3.1.16, 2.3.1.9
   Acetyl-CoA + Butyryl-CoA <=> CoA + 3-Oxohexanoyl-CoA  (cytosol)

9. (S)-Hydroxyhexanoyl-CoA:NAD+ oxidoreductase (rxn03249_c0), EC 1.1.1.35
   NAD + (S)-Hydroxyhexanoyl-CoA <=> H+ + NADH + 3-Oxohexanoyl-CoA  (cytosol)

10. Butanoyl-CoA:acetate CoA-transferase (rxn00875_c0), EC 2.8.3.8
   Acetate + Butyryl-CoA <=> Acetyl-CoA + Butyrate  (cytosol)

11. 3-hydroxy-5-oxohexanoyl-CoA:acetate CoA-transferase (rxn07623_c0), EC 2.8.3.8
   H+ + Acetyl-CoA + 3-Hydroxy-5-oxohexanoate <=> Acetate + 3-Hydroxy-5-oxohexanoyl-CoA  (cytosol)

12. Acyl-CoA:acetate CoA-transferase (rxn05833_c0), EC 2.8.3.8
   Acetate + Acyl-CoA => H+ + Acetyl-CoA + Alkanate  (cytosol)

13. Acetyl-CoA:hexanoate-CoA transferase (rxn08733_c0), EC 2.8.3.8
   Acetyl-CoA + Hexanoate <=> Acetate + Hexanoyl-CoA  (cytosol)

14. (S)-3-Hydroxybutanoyl-CoA hydro-lyase (rxn02167_c0), EC 4.2.1.150
   (S)-3-Hydroxybutyryl-CoA <=> H2O + Crotonyl-CoA  (cytosol)

15. (3R)-3-Hydroxybutanoyl-CoA hydro-lyase (rxn02168_c0), EC 4.2.1.150
   (R)-3-Hydroxybutanoyl-CoA <=> H2O + Crotonyl-CoA  (cytosol)

16. rxn03874 (rxn03874_c0), EC 4.2.1.150
   H2O + H+ + Crotonyl-CoA <=> 3-Hydroxybutanoyl-CoA  (cytosol)

17. (S)-3-Hydroxyhexadecanoyl-CoA:NAD+ oxidoreductase (rxn03239_c0), EC 1.1.1.35
   NAD + (S)-3-Hydroxyhexadecanoyl-CoA <=> H+ + NADH + 3-Oxopalmitoyl-CoA  (cytosol)

18. (S)-3-Hydroxydodecanoyl-CoA:NAD+ oxidoreductase (rxn03242_c0), EC 1.1.1.35
   NAD + (S)-3-Hydroxydodecanoyl-CoA <=> H+ + NADH + 3-Oxododecanoyl-CoA  (cytosol)

19. (S)-Hydroxydecanoyl-CoA:NAD+ oxidoreductase (rxn03244_c0), EC 1.1.1.35
   NAD + (S)-Hydroxydecanoyl-CoA <=> H+ + NADH + 3-Oxodecanoyl-CoA  (cytosol)

20. (S)-Hydroxyoctanoyl-CoA:NAD+ oxidoreductase (rxn03246_c0), EC 1.1.1.35
   NAD + (S)-Hydroxyoctanoyl-CoA <=> H+ + NADH + 3-Oxooctanoyl-CoA  (cytosol)

21. 3alpha,7alpha,24-trihydroxy-5beta-cholestanoyl-CoA:NAD+ oxidoreductase (rxn03287_c0), EC 1.1.1.35
   NAD + 3alpha,7alpha,24-Trihydroxy-5beta-cholestanoyl-CoA <=> H+ + NADH + 3alpha,7alpha-Dihydroxy-5beta-24-oxocholestanoyl-CoA  (cytosol)

22. 3alpha,7alpha,12alpha,24-tetrahydroxy-5beta-cholestanoyl-CoA:NAD+ oxidoreductase (rxn03289_c0), EC 1.1.1.35
   NAD + 3alpha,7alpha,12alpha,24-Tetrahydroxy-5beta-cholestanoyl-CoA <=> H+ + NADH + 3alpha,7alpha,12alpha-Trihydroxy-5beta-24-oxocholestanoyl-CoA  (cytosol)

23. 3alpha,7alpha,12alpha,24-tetrahydroxy-5beta-cholestanoyl-CoA:NAD+ oxidoreductase (rxn15495_c0), EC 1.1.1.35
   NAD + (24R,25R)-3alpha,7alpha,12alpha,24-Tetrahydroxy-5beta-cholestan-26- oyl-CoA <=> H+ + NADH + 3alpha,7alpha,12alpha-Trihydroxy-5beta-24-oxocholestanoyl-CoA  (cytosol)

24. (3S)-3-Hydroxyacyl-CoA:NAD+ oxidoreductase (rxn03860_c0), EC 1.1.1.35
   NAD + (Hydroxymethylphenyl)succinyl-CoA <=> H+ + NADH + Benzoylsuccinyl-CoA  (cytosol)

25. (S)-3-hydroxyacyl-CoA:NAD+ oxidoreductase (rxn04750_c0), EC 1.1.1.35
   H+ + NADH + 3-Oxoadipyl-CoA => NAD + (3S)-3-Hydroxyadipyl-CoA  (cytosol)

26. (3S)-3-Hydroxyacyl-CoA:NAD+ oxidoreductase (rxn06037_c0), EC 1.1.1.35
   NAD + (S)-3-Hydroxyacyl-CoA <=> H+ + NADH + 3-Oxoacyl-CoA  (cytosol)

27. (S)-3-Hydroxytetradecanoyl-CoA:NAD+ oxidoreductase (rxn06777_c0), EC 1.1.1.35
   H+ + NADH + 3-Oxotetradecanoyl-CoA => NAD + (S)-3-Hydroxytetradecanoyl-CoA  (cytosol)

28. rxn07680 (rxn07680_c0), EC 1.1.1.35
   NAD + 3-Hydroxy-OPC8-CoA <=> H+ + NADH + 3-Oxo-OPC8-CoA  (cytosol)

29. rxn07684 (rxn07684_c0), EC 1.1.1.35
   NAD + 3-Hydroxy-OPC6-CoA <=> H+ + NADH + 3-Oxo-OPC6-CoA  (cytosol)

30. rxn07688 (rxn07688_c0), EC 1.1.1.35
   NAD + 3-Hydroxy-OPC4-CoA <=> H+ + NADH + 3-Oxo-OPC4-CoA  (cytosol)

31. 3-hydroxy-5-methylhex-4-enoyl-CoA:NAD+ oxidoreductase (rxn07883_c0), EC 1.1.1.35
   NAD + 3-Hydroxy-5-methylhex-4-enoyl-CoA <=> H+ + NADH + 5-Methyl-3-oxo-4-hexenoyl-CoA  (cytosol)

32. 3-hydroxyacyl-CoA dehydrogenase (3-oxooctadecanoyl-CoA) (rxn08700_c0), EC 1.1.1.35
   NAD + (S)-3-Hydroxyoctadecanoyl-CoA => H+ + NADH + 3-Oxostearoyl-CoA  (cytosol)

33. 3-Hydroxy-2-methylpropanoate:NAD+ oxidoreductase (rxn15510_c0), EC 1.1.1.35
   NAD + (2R)-3-hydroxy-2-methylpropanoate <=> H+ + NADH + (2S)-2-methyl-3-oxopropanoate  (cytosol)